Phosphatidylethanolamine biosynthesis in Bordetella genomosp. 7

Class: Phospholipid metabolism. Proteins placed by automatic annotation (unreviewed entries).

Sub-pathway: phosphatidylethanolamine from CDP-diacylglycerol
Step 2 of 2: phosphatidylserine decarboxylase (EC 4.1.1.65). Genes: psd (CAL19_08040, A0A261RBS8)
  a 1,2-diacyl-sn-glycero-3-phospho-L-serine + H(+) = a 1,2-diacyl-sn-glycero-3-phosphoethanolamine + CO2 [RHEA:20828]
